N-acetylneuraminate degradation in Cyanoderma ruficeps

Class: Amino-sugar metabolism. Proteins placed by automatic annotation (unreviewed entries).

Sub-pathway: D-fructose 6-phosphate from N-acetylneuraminate
Step 4 of 5: N-acetylglucosamine-6-phosphate deacetylase (EC 3.5.1.25). Genes: ENSCRFG00000014133.1 (A0A8C3RAY2)
  N-acetyl-D-glucosamine 6-phosphate + H2O = D-glucosamine 6-phosphate + acetate [RHEA:22936]
